# Ostreococcus lucimarinus (Ost9901_3)

Carbohydrate-active enzymes of this genome, by CAZy family (JGI protein ids).
Taxonomy ID: 242159
Lineage: cellular organisms; Eukaryota; Viridiplantae; Chlorophyta; Mamiellophyceae; Mamiellales; Bathycoccaceae; Ostreococcus; unclassified Ostreococcus; Ostreococcus sp. 'lucimarinus'
PMID: 17460045
Glycoside Hydrolases (GH) in 30 proteins; GlycosylTransferases (GT) in 78 proteins; Auxiliary Activitys (AA) in 3 proteins; Carbohydrate-Binding Modules (CBM) in 19 proteins

GH1 (1): 2583
GH2 (1): 30017
GH5 (5): 4036; 3863; 42201; 26901; 92070
GH13 (3): 18258; 36075; 35756
GH14 (2): 2142; 14648
GH16 (1): 89444
GH18 (1): 93383
GH31 (4): 956; 38421; 45442; 429
GH36 (1): 744
GH37 (1): 38852
GH47 (2): 1860; 1811
GH77 (2): 44388; 44779
GT1 (4): 43197; 43228; 8530; 93762
GT2 (6): 25890; 18489; 7195; 36001; 32856; 26292
GT4 (8): 35087; 43286; 43238; 48840; 49124; 37583; 46154; 17319
GT5 (4): 49880; 48511; 41777; 2524
GT7 (1): 30894
GT8 (1): 6525
GT20 (2): 51081; 991
GT22 (4): 43663; 49335; 30560; 87441
GT24 (1): 44445
GT28 (1): 14226
GT32 (1): 26056
GT33 (1): 18368
GT34 (1): 18161
GT35 (3): 14998; 25192; 44172
GT41 (2): 16060; 863
GT48 (2): 35532; 35458
GT49 (1): 33344
GT50 (1): 40166
GT58 (1): 47741
GT60 (1): 31775
GT64 (2): 41697; 36758
GT66 (1): 49512
GT69 (1): 28440
GT71 (1): 13927
GT76 (1): 92291
GT77 (5): 34304; 3993; 41230; 43023; 18496
GT95 (3): 4701; 32501; 37760
GT96 (2): 28999; 87002
GTnc (13): 26191; 94690; 88208; 15588; 28420; 25794; 18436; 27359; 26328; 27069; 93448; 88612; 29949
AA2 (3): 4354; 32890; 6186
CBM1+CBM1 (1): 86229
CBM20 (2): 32121; 26014
CBM41+CBM48+GH13 (1): 39745
CBM45 (2): 50201; 88951
CBM45+CBM45+GH13 (1): 46693
CBM47 (1): 25537
CBM48 (3): 30244; 19706; 33884
CBM48+GH13 (4): 19757; 31320; 43578; 45076
CBM53+CBM53+GT5 (1): 41853
CBM53+GT5 (2): 41260; 40458